# Sulfur metabolism - Rhizobium laguerreae
KEGG pathway rlw00920
Organism: Rhizobium laguerreae (Prokaryotes > Bacteria > Alphaproteobacteria > Rhizobium)
Derived from the reference map by orthology, which does not show that the pathway is active here.
Class: Metabolism > Energy metabolism

[Cysteine biosynthesis, serine => cysteine (module M00021, complete in this genome)]
1. L-Serine => O-Acetyl-L-serine. L-Serine + Acetyl-CoA <=> O-Acetyl-L-serine + CoA (R00586, EC 2.3.1.30). Catalysed by serine O-acetyltransferase: cysE (RlegWSM1455_18620), cysE (RlegWSM1455_08805).
2. O-Acetyl-L-serine + Hydrogen sulfide => L-Cysteine. O-Acetyl-L-serine + Hydrogen sulfide <=> L-Cysteine + Acetate (R00897, EC 2.5.1.47). Catalysed by cysteine synthase: cysK (RlegWSM1455_23735), RlegWSM1455_08045.

[Further reactions]
  Sulfate <=> Adenylyl sulfate. ATP + Sulfate <=> Diphosphate + Adenylyl sulfate (R00529, EC 2.7.7.4). Catalysed by sulfate adenylyltransferase subunit 1: cysN (RlegWSM1455_04470); sulfate adenylyltransferase subunit 2: cysD (RlegWSM1455_04475).
  3'-Phosphoadenylyl sulfate => Sulfite. Thioredoxin + 3'-Phosphoadenylyl sulfate <=> Thioredoxin disulfide + Sulfite + Adenosine 3',5'-bisphosphate (R02021, EC 1.8.4.8). Catalysed by phosphoadenosine phosphosulfate reductase: RlegWSM1455_04480.
  Sulfite <=> Hydrogen sulfide. Hydrogen sulfide + 3 NADP+ + 3 H2O <=> Sulfite + 3 NADPH + 3 H+ (R00858, EC 1.8.1.2). Catalysed by sulfite reductase (NADPH) hemoprotein beta-component: RlegWSM1455_09115.
  3-(Methylthio)propanoyl-CoA => 3-(Methylthio)acryloyl-CoA. 3-(Methylthio)propanoyl-CoA + Acceptor <=> 3-(Methylthio)acryloyl-CoA + Reduced acceptor (R11130, EC 1.3.99.41). Catalysed by 3-(methylsulfanyl)propanoyl-CoA dehydrogenase: RlegWSM1455_01120, RlegWSM1455_02840.
  3'-Phosphoadenylyl sulfate => Adenylyl sulfate. 3'-Phosphoadenylyl sulfate + H2O <=> Adenylyl sulfate + Orthophosphate (R00508, EC 3.1.3.7). Catalysed by 3'(2'), 5'-bisphosphate nucleotidase: cysQ (RlegWSM1455_16750).
  O-Succinyl-L-homoserine + Hydrogen sulfide => Succinate + L-Homocysteine. O-Succinyl-L-homoserine + Hydrogen sulfide <=> L-Homocysteine + Succinate (R01288, EC 2.5.1.-). Catalysed by O-succinylhomoserine sulfhydrylase: RlegWSM1455_00940.
  Thiosulfate => Sulfite. Thiosulfate + Cyanide ion <=> Sulfite + Thiocyanate (R01931, EC 2.8.1.1). Catalysed by thiosulfate/3-mercaptopyruvate sulfurtransferase: sseA (RlegWSM1455_08035).
  L-Homoserine => O-Succinyl-L-homoserine. Succinyl-CoA + L-Homoserine <=> CoA + O-Succinyl-L-homoserine (R01777, EC 2.3.1.46). Catalysed by homoserine O-succinyltransferase/O-acetyltransferase: metA (RlegWSM1455_20750).
  Alkanesulfonate => Sulfite. Alkanesulfonate + Reduced FMN + Oxygen <=> Aldehyde + FMN + Sulfite + H2O (R07210, EC 1.14.14.5). Catalysed by FMN reductase: msuE (RlegWSM1455_32855), msuE (RlegWSM1455_32945); alkanesulfonate monooxygenase: RlegWSM1455_33930, ssuD (RlegWSM1455_11590).
  Methanesulfonic acid => Sulfite. Methanesulfonic acid + Reduced FMN + Oxygen <=> FMN + Sulfite + H2O + Formaldehyde (R10206, EC 1.14.14.34, 1.14.14.5). Catalysed by FMN reductase: msuE; alkanesulfonate monooxygenase: RlegWSM1455_33930, ssuD.

[Other genes on the map]
  RlegWSM1455_30430: sulfate ABC transporter substrate-binding protein [K23163]
  cysT (RlegWSM1455_30425): sulfate ABC transporter permease subunit CysT [K02046]
  cysW (RlegWSM1455_30420): sulfate ABC transporter permease subunit CysW [K02047]
  RlegWSM1455_30415: sulfate/molybdate ABC transporter ATP-binding protein [K02045; EC 7.3.2.3]
  tauA (RlegWSM1455_32990): taurine ABC transporter substrate-binding protein [K15551]
  RlegWSM1455_32980: ABC transporter permease subunit [K15552]
  RlegWSM1455_32985: ABC transporter ATP-binding protein [K10831; EC 7.6.2.7]
  RlegWSM1455_33910: ABC transporter substrate-binding protein [K15553]
  RlegWSM1455_11595: aliphatic sulfonate ABC transporter substrate-binding protein [K15553]
  RlegWSM1455_33915: ABC transporter permease [K15554]
  ssuC (RlegWSM1455_11585): aliphatic sulfonate ABC transporter permease SsuC [K15554]
  RlegWSM1455_33920: ABC transporter ATP-binding protein [K15555; EC 7.6.2.14]
  RlegWSM1455_11580: ATP-binding cassette domain-containing protein [K15555; EC 7.6.2.14]

[Modules complete in this genome]
  Cysteine biosynthesis, serine => cysteine (M00021)
